Pathway: Glycosaminoglycan degradation - Pseudorca crassidens (false killer whale)
KEGG pathway pcrs00531
Organism: Pseudorca crassidens (false killer whale)
Projected from a reference pathway through KEGG orthologs, so not all of it need apply to this organism.
Only part of this genome's gene assignments is listed here.
Class: Metabolism > Glycan biosynthesis and metabolism

[Reactions]
Heparan sulfate <=> (GlcA)2 (GlcN)1 (GlcNAc)1 (LIdoA)1 (S)4. Heparan sulfate + H2O <=> Heparan sulfate + G13034 (R07811, EC 3.2.1.166, 3.2.1.-). Catalysed by heparanase: HPSE (137223873); heparanase 2: HPSE2 (137208910).
(GlcA)2 (GlcN)1 (GlcNAc)1 (LIdoA)1 (S)3 => (GlcA)2 (GlcN)1 (GlcNAc)1 (S)3. G13035 + H2O <=> G13036 + L-Iduronic acid (R07813, EC 3.2.1.76). Catalysed by L-iduronidase: IDUA (137223304).
(GlcA)2 (GlcN)1 (GlcNAc)1 (S)2 => (GlcA)2 (GlcNAc)2 (S)2. Acetyl-CoA + G13037 <=> CoA + G13038 (R07815, EC 2.3.1.78). Catalysed by heparan-alpha-glucosaminide N-acetyltransferase: HGSNAT (137215914).
(GlcA)1 (GlcNAc)1 (S)1 => (GlcA)1 (GlcNAc)1. G09660 + H2O <=> G02632 + Sulfate (R07819, EC 3.1.6.14). Catalysed by N-acetylglucosamine-6-sulfatase: GNS (137202152).
(Gal)2 (GlcNAc)2 (S)3 => (Gal)2 (GlcNAc)2 (S)2. G01945 + H2O <=> G01977 + Sulfate (R07806, EC 3.1.6.4). Catalysed by N-acetylgalactosamine-6-sulfatase: GALNS (137214693).
(Gal)1 (GlcNAc)2 (S)2 => (Gal)1 (GlcNAc)2 (S)1. G13073 + H2O <=> G13074 + Sulfate (R07808, EC 3.1.6.14). Catalysed by N-acetylglucosamine-6-sulfatase: GNS.
(GalNAc)2 (GlcA)1 (LIdoA)1 (S)2 => (GalNAc)2 (GlcA)1 (S)2. G13042 + H2O <=> G12336 + L-Iduronic acid (R07822, EC 3.2.1.76). Catalysed by L-iduronidase: IDUA.
(GalNAc)2 (GlcA)1 (S)1 => DWA-2. G13043 + H2O <=> DWA-2 + N-Acetylgalactosamine (R07824, EC 3.2.1.35). Catalysed by hyaluronoglucosaminidase: HYAL3 (137232471).
(GalNAc)2 (GlcA)1 (S)2 => DWA-2. G12336 + H2O <=> DWA-2 + N-Acetylgalactosamine 4-sulfate (R07825, EC 3.2.1.35). Catalysed by hyaluronoglucosaminidase: HYAL3.
Hyaluronic acid => (GlcA)2 (GlcNAc)2. Hyaluronic acid + H2O <=> Hyaluronic acid + G00526 (R10905, EC 3.2.1.35). Catalysed by hyaluronoglucosaminidase: HYAL3.
